L-lysine biosynthesis via DAP pathway in Flavobacterium arcticum

Class: Amino-acid biosynthesis. Proteins placed by automatic annotation (unreviewed entries).

Sub-pathway: (S)-tetrahydrodipicolinate from L-aspartate
Step 1 of 4: aspartate kinase (EC 2.7.2.4). Genes: DVK85_07375 (A0A345HBW3)
  L-aspartate + ATP = 4-phospho-L-aspartate + ADP [RHEA:23776]
Step 2 of 4: aspartate-semialdehyde dehydrogenase (EC 1.2.1.11). Genes: asd (DVK85_04905, A0A345HAJ3)
  L-aspartate 4-semialdehyde + phosphate + NADP(+) = 4-phospho-L-aspartate + NADPH + H(+) [RHEA:24284]
Step 3 of 4: 4-hydroxy-tetrahydrodipicolinate synthase (EC 4.3.3.7). Genes: dapA (DVK85_08820, A0A345HCL5)
  L-aspartate 4-semialdehyde + pyruvate = (2S,4S)-4-hydroxy-2,3,4,5-tetrahydrodipicolinate + H2O + H(+) [RHEA:34171]
Step 4 of 4: 4-hydroxy-tetrahydrodipicolinate reductase (EC 1.17.1.8). Genes: dapB (DVK85_00675, A0A345H8B4)
  (S)-2,3,4,5-tetrahydrodipicolinate + NADP(+) + H2O = (2S,4S)-4-hydroxy-2,3,4,5-tetrahydrodipicolinate + NADPH + H(+) [RHEA:35331]
  (S)-2,3,4,5-tetrahydrodipicolinate + NAD(+) + H2O = (2S,4S)-4-hydroxy-2,3,4,5-tetrahydrodipicolinate + NADH + H(+) [RHEA:35323]

Sub-pathway: DL-2,6-diaminopimelate from LL-2,6-diaminopimelate
Step 1 of 1: diaminopimelate epimerase (EC 5.1.1.7). Genes: dapF (DVK85_00505, A0A345H882)
  (2S,6S)-2,6-diaminopimelate = meso-2,6-diaminopimelate [RHEA:15393]

Sub-pathway: L-lysine from DL-2,6-diaminopimelate
Step 1 of 1: diaminopimelate decarboxylase (EC 4.1.1.20). Genes: lysA (DVK85_10135, A0A345HDB2)
  meso-2,6-diaminopimelate + H(+) = L-lysine + CO2 [RHEA:15101]
